Glutathione biosynthesis in Shinella zoogloeoides

Class: Sulfur metabolism. Proteins placed by automatic annotation (unreviewed entries).

Sub-pathway: glutathione from L-cysteine and L-glutamate
Step 2 of 2: glutathione synthase (EC 6.3.2.3). Genes: gshB (GR156_13265, A0A6N8TDE4)
  gamma-L-glutamyl-L-cysteine + glycine + ATP = glutathione + ADP + phosphate + H(+) [RHEA:13557]
